Myo-inositol biosynthesis in Oreochromis niloticus

Class: Polyol metabolism. Proteins placed by automatic annotation (unreviewed entries).

Sub-pathway: myo-inositol from D-glucose 6-phosphate
Step 1 of 2: inositol-3-phosphate synthase (EC 5.5.1.4). Genes: LOC100704062 (I3IXX3)
  D-glucose 6-phosphate = 1D-myo-inositol 3-phosphate [RHEA:10716]
Step 2 of 2: inositol-phosphate phosphatase (EC 3.1.3.25). Genes: IMPA1 (I3JGM2), riok1 (A0A669EI69), LOC100708678 (A0A669EXX5)
  a myo-inositol phosphate + H2O = myo-inositol + phosphate [RHEA:24056]
Step 2 of 2: inositol-phosphate phosphatase (EC 3.1.3.25); D-galactose 1-phosphate phosphatase (EC 3.1.3.94). Genes: LOC100696589 (I3JGL5)
  a myo-inositol phosphate + H2O = myo-inositol + phosphate [RHEA:24056]
  glycerol 2-phosphate + H2O = glycerol + phosphate [RHEA:13105]
  1D-myo-inositol 6-phosphate + H2O = myo-inositol + phosphate [RHEA:44160]
  1D-myo-inositol 1-phosphate + H2O = myo-inositol + phosphate [RHEA:27670]
  adenosine 2'-phosphate + H2O = adenosine + phosphate [RHEA:37343]
  alpha-D-glucose 1-phosphate + H2O = D-glucose + phosphate [RHEA:19933]
  1D-myo-inositol 4-phosphate + H2O = myo-inositol + phosphate [RHEA:30735]
  1D-myo-inositol 3-phosphate + H2O = myo-inositol + phosphate [RHEA:30739]
  1D-myo-inositol 5-phosphate + H2O = myo-inositol + phosphate [RHEA:44156]
  1D-myo-inositol 2-phosphate + H2O = myo-inositol + phosphate [RHEA:44152]
  alpha-D-galactose 1-phosphate + H2O = D-galactose + phosphate [RHEA:29315]
  D-glucose 6-phosphate + H2O = D-glucose + phosphate [RHEA:16689]
  beta-D-fructose 1-phosphate + H2O = D-fructose + phosphate [RHEA:35603]
  scyllo-inositol 1-phosphate + H2O = scyllo-inositol + phosphate [RHEA:82131]
Step 2 of 2: inositol-phosphate phosphatase (EC 3.1.3.25); D-galactose 1-phosphate phosphatase (EC 3.1.3.94). Genes: LOC100712427 (I3K906)
  a myo-inositol phosphate + H2O = myo-inositol + phosphate [RHEA:24056]
  adenosine 2'-phosphate + H2O = adenosine + phosphate [RHEA:37343]
  1D-myo-inositol 3-phosphate + H2O = myo-inositol + phosphate [RHEA:30739]
  1D-myo-inositol 5-phosphate + H2O = myo-inositol + phosphate [RHEA:44156]
  1D-myo-inositol 6-phosphate + H2O = myo-inositol + phosphate [RHEA:44160]
  1D-myo-inositol 1-phosphate + H2O = myo-inositol + phosphate [RHEA:27670]
  1D-myo-inositol 4-phosphate + H2O = myo-inositol + phosphate [RHEA:30735]
  alpha-D-glucose 1-phosphate + H2O = D-glucose + phosphate [RHEA:19933]
  glycerol 2-phosphate + H2O = glycerol + phosphate [RHEA:13105]
  1D-myo-inositol 2-phosphate + H2O = myo-inositol + phosphate [RHEA:44152]
  alpha-D-galactose 1-phosphate + H2O = D-galactose + phosphate [RHEA:29315]
  scyllo-inositol 1-phosphate + H2O = scyllo-inositol + phosphate [RHEA:82131]
  D-glucose 6-phosphate + H2O = D-glucose + phosphate [RHEA:16689]
  beta-D-fructose 1-phosphate + H2O = D-fructose + phosphate [RHEA:35603]

Not placed at a step:
Member. Genes: riok1 (A0A669B0K8)
  L-threonyl-[protein] + ATP = O-phospho-L-threonyl-[protein] + ADP + H(+) [RHEA:46608]
  L-seryl-[protein] + ATP = O-phospho-L-seryl-[protein] + ADP + H(+) [RHEA:17989]
